Fatty Acid Metabolism in Alicyclobacillus vulcanalis DSM 16176
Subsystem of EMBL GEMs Alicyclobacillus vulcanalis DSM 16176, a genome-scale metabolic model of Alicyclobacillus vulcanalis DSM 16176. It holds 3 reactions and 1 gene.
The model file names no subsystems; reactions are grouped by the subsystem or pathway that their identifiers have in BiGG, VMH, KEGG or MetaCyc, so a group may be only a fragment of its pathway.

1. PLCD
   H2O + Phosphatidyl 1D myo inositol -> 1,2-Diacyl-sn-glycerol (dihexadecanoyl, n-C16:0) + H+ + 1D-myo-Inositol 1-phosphate  (cytosol)
   Genes: WP_076345376.1

2. PLIPA1E160, EC 3.1.1.32
   H2O + Phosphatidylethanolamine (dihexadecanoyl, n-C16:0) -> 2-Acyl-sn-glycero-3-phosphoethanolamine (n-C16:0) + H+ + Hexadecanoate (n-C16:0)  (cytosol)

3. PLIPA1E180, EC 3.1.1.32
   H2O + Phosphatidylethanolamine (dioctadecanoyl, n-C18:0) -> 2-Acyl-sn-glycero-3-phosphoethanolamine (n-C18:0) + H+ + Octadecanoate (n-C18:0)  (cytosol)